FAD biosynthesis in Thiopseudomonas denitrificans

Class: Cofactor biosynthesis. Proteins placed by automatic annotation (unreviewed entries).

Sub-pathway: FAD from FMN
Step 1 of 1: FAD synthase (EC 2.7.7.2); riboflavin kinase (EC 2.7.1.26). Genes: DFQ45_103161 (A0A4R6TZE1)
  FMN + ATP + H(+) = FAD + diphosphate [RHEA:17237]
  riboflavin + ATP = FMN + ADP + H(+) [RHEA:14357]
